Fatty acid beta-oxidation in Salinihabitans flavidus

Class: Lipid metabolism. Proteins placed by automatic annotation (unreviewed entries).

Member: long-chain-acyl-CoA dehydrogenase (EC 1.3.8.8); medium-chain acyl-CoA dehydrogenase (EC 1.3.8.7). Genes: SAMN04490248_12310 (A0A1H8UWV9)
  a long-chain 2,3-saturated fatty acyl-CoA + oxidized [electron-transfer flavoprotein] + H(+) = a long-chain (2E)-enoyl-CoA + reduced [electron-transfer flavoprotein] [RHEA:17721]
  a medium-chain 2,3-saturated fatty acyl-CoA + oxidized [electron-transfer flavoprotein] + H(+) = a medium-chain (2E)-enoyl-CoA + reduced [electron-transfer flavoprotein] [RHEA:14477]
Member: 3-hydroxyacyl-CoA dehydrogenase (EC 1.1.1.35). Genes: SAMN04490248_101165 (A0A1H8LK15), SAMN04490248_10246 (A0A1H8ME66), SAMN04490248_102164 (A0A1H8MMX5), SAMN04490248_12312 (A0A1H8UWZ4)
  a (3S)-3-hydroxyacyl-CoA + NAD(+) = a 3-oxoacyl-CoA + NADH + H(+) [RHEA:22432]
Other members. Genes: SAMN04490248_11649 (A0A1H8TQ68)
